Pathway: Novobiocin biosynthesis - Leptospira cinconiae
KEGG pathway lcin00401
Organism: Leptospira cinconiae (Prokaryotes > Bacteria > Spirochaetota > Leptospira)
Projected from a reference pathway through KEGG orthologs, so not all of it need apply to this organism.
Only part of this genome's gene assignments is listed here.
Class: Metabolism > Biosynthesis of other secondary metabolites

Reactions:
* L-Tyrosine <=> 3-(4-Hydroxyphenyl)pyruvate. L-Tyrosine + 2-Oxoglutarate <=> 3-(4-Hydroxyphenyl)pyruvate + L-Glutamate (R00734, EC 2.6.1.9). Catalysed by histidinol-phosphate aminotransferase: hisC (AB3N61_05295).
